One subsystem of EMBL GEMs Algoriphagus terrigena DSM 22685, a genome-scale metabolic model of Algoriphagus terrigena DSM 22685: 20 reactions and 31 genes.
The model file names no subsystems; reactions are grouped by the subsystem or pathway that their identifiers have in BiGG, VMH, KEGG or MetaCyc, so a group may be only a fragment of its pathway.

1. Alcohol dehydrogenase (ethanol, NADP), EC 1.1.1.1, 1.1.1.184, 1.1.1.2
   Ethanol + NADP+ <=> Acetaldehyde + H+ + NADPH  (cytosol)
   Genes: WP_026967050.1 or WP_026968789.1 or WP_026969319.1

2. Enolase, EC 4.2.1.11
   D-Glycerate 2-phosphate <=> H2O + Phosphoenolpyruvate  (cytosol)
   Genes: WP_026966231.1

3. Pyruvate kinase, EC 2.7.1.40
   ADP + H+ + Phosphoenolpyruvate => ATP + Pyruvate  (cytosol)
   Genes: WP_026966171.1 or WP_026966173.1 or WP_035454983.1

4. Pyruvate-ferredoxin oxidoreductase, EC 1.2.7.1, 1.2.7.11
   CoA + Pyruvate + 2 Oxidized ferredoxin => Acetyl-CoA + CO2 + H+ + 2 Reduced ferredoxin  (cytosol)

5. Glycine-cleavage complex, EC 1.8.1.4
   NAD+ + Dihydrolipolprotein => H+ + NADH + Lipoylprotein  (cytosol)
   Genes: WP_026967931.1

6. Hexokinase (D-glucose:ATP), EC 2.7.1.2
   ATP + D-Glucose => ADP + D-Glucose 6-phosphate + H+  (cytosol)
   Genes: WP_026966136.1 or WP_026967098.1 or WP_035456505.1

7. Glucose-6-phosphate isomerase, EC 5.3.1.9
   D-Glucose 6-phosphate <=> D-Fructose 6-phosphate  (cytosol)
   Genes: WP_026966017.1

8. Fructose 6-phosphate aldolase, EC 4.1.2
   D-Fructose 6-phosphate <=> Dihydroxyacetone + Glyceraldehyde 3-phosphate  (cytosol)

9. Fructose-bisphosphate aldolase, EC 4.1.2.13
   D-Fructose 1,6-bisphosphate <=> Dihydroxyacetone phosphate + Glyceraldehyde 3-phosphate  (cytosol)
   Genes: WP_026967239.1 or WP_026970069.1

10. Triose-phosphate isomerase, EC 5.3.1.1
   Dihydroxyacetone phosphate <=> Glyceraldehyde 3-phosphate  (cytosol)
   Genes: WP_026968657.1 or WP_026969325.1

11. Glyceraldehyde-3-phosphate dehydrogenase, EC 1.2.1.59
   Glyceraldehyde 3-phosphate + NAD+ + Phosphate <=> 3-Phospho-D-glyceroyl phosphate + H+ + NADH  (cytosol)
   Genes: WP_026967693.1 or WP_035457013.1

12. Glyceraldehyde-3-phosphate dehydrogenase (NAD(P)+) (phosphorylating), EC 1.2.1.59
   3-Phospho-D-glyceroyl phosphate + H+ + NADPH => Glyceraldehyde 3-phosphate + NADP+ + Phosphate  (cytosol)
   Genes: WP_035457013.1

13. Phosphoglycerate kinase, EC 2.7.2.3
   3-Phospho-D-glycerate + ATP <=> 3-Phospho-D-glyceroyl phosphate + ADP  (cytosol)
   Genes: WP_026968657.1

14. Phosphofructokinase, EC 2.7.1.11
   ATP + D-Fructose 6-phosphate => ADP + D-Fructose 1,6-bisphosphate + H+  (cytosol)
   Genes: WP_026966045.1 or WP_026966181.1 or WP_026967721.1

15. Fructose-bisphosphatase, EC 3.1.3.11
   D-Fructose 1,6-bisphosphate + H2O => D-Fructose 6-phosphate + Phosphate  (cytosol)
   Genes: WP_026966423.1 or WP_035455497.1

16. PEPCK re, EC 4.1.1.32
   GTP + Oxaloacetate => CO2 + GDP + Phosphoenolpyruvate  (cytosol)
   Genes: WP_026967107.1

17. Phosphoglycerate mutase, EC 5.4.2.12
   D-Glycerate 2-phosphate <=> 3-Phospho-D-glycerate  (cytosol)
   Genes: WP_026966126.1 or WP_026968453.1 or WP_026968997.1

18. Glycogen phosphorylase
   Glycogen + Phosphate => D-Glucose 1-phosphate  (cytosol)
   Genes: WP_026966410.1 or WP_026967265.1

19. Glucose-1-phosphate adenylyltransferase, EC 2.7.7.27
   ATP + D-Glucose 1-phosphate + H+ => ADPglucose + Diphosphate  (cytosol)

20. Glycogen synthase (ADPGlc), EC 2.4.1.21
   ADPglucose => ADP + Glycogen + H+  (cytosol)
   Genes: WP_026966773.1 or WP_026968918.1

Subsystem: Glycolysis / Gluconeogenesis